Organism: Sphaerobacter thermophilus DSM 20745. Proteins placed by automatic annotation (unreviewed entries).

Sub-pathway: IMP from 5-formamido-1-(5-phospho-D-ribosyl)imidazole-4-carboxamide
Step 1 of 1: IMP cyclohydrolase (EC 3.5.4.10); phosphoribosylaminoimidazolecarboxamide formyltransferase (EC 2.1.2.3). Genes: purH (Sthe_1572, D1C439)
  IMP + H2O = 5-formamido-1-(5-phospho-D-ribosyl)imidazole-4-carboxamide [RHEA:18445]
  (6R)-10-formyltetrahydrofolate + 5-amino-1-(5-phospho-beta-D-ribosyl)imidazole-4-carboxamide = 5-formamido-1-(5-phospho-D-ribosyl)imidazole-4-carboxamide + (6S)-5,6,7,8-tetrahydrofolate [RHEA:22192]

Sub-pathway: N(1)-(5-phospho-D-ribosyl)glycinamide from 5-phospho-alpha-D-ribose 1-diphosphate
Step 1 of 2: amidophosphoribosyltransferase (EC 2.4.2.14). Genes: purF (Sthe_1288, D1C3A6)
  5-phospho-beta-D-ribosylamine + L-glutamate + diphosphate = 5-phospho-alpha-D-ribose 1-diphosphate + L-glutamine + H2O [RHEA:14905]
Step 2 of 2: phosphoribosylamine--glycine ligase (EC 6.3.4.13). Genes: purD (Sthe_1365, D1C3I3)
  5-phospho-beta-D-ribosylamine + glycine + ATP = N(1)-(5-phospho-beta-D-ribosyl)glycinamide + ADP + phosphate + H(+) [RHEA:17453]

Sub-pathway: N(2)-formyl-N(1)-(5-phospho-D-ribosyl)glycinamide from N(1)-(5-phospho-D-ribosyl)glycinamide (10-formyl THF route)
Step 1 of 1: phosphoribosylglycinamide formyltransferase 1 (EC 2.1.2.2). Genes: purN (Sthe_1363, D1C3I1)
  N(1)-(5-phospho-beta-D-ribosyl)glycinamide + (6R)-10-formyltetrahydrofolate = N(2)-formyl-N(1)-(5-phospho-beta-D-ribosyl)glycinamide + (6S)-5,6,7,8-tetrahydrofolate + H(+) [RHEA:15053]

Sub-pathway: 5-amino-1-(5-phospho-D-ribosyl)imidazole from N(2)-formyl-N(1)-(5-phospho-D-ribosyl)glycinamide
Step 1 of 2: phosphoribosylformylglycinamidine synthase (EC 6.3.5.3). Genes: purL (Sthe_1289, D1C3A7), purS (Sthe_1291, D1C3A9)
  N(2)-formyl-N(1)-(5-phospho-beta-D-ribosyl)glycinamide + L-glutamine + ATP + H2O = 2-formamido-N(1)-(5-O-phospho-beta-D-ribosyl)acetamidine + L-glutamate + ADP + phosphate + H(+) [RHEA:17129]
Step 1 of 2: phosphoribosylformylglycinamidine synthase (EC 6.3.5.3); glutaminase (EC 3.5.1.2). Genes: purQ (Sthe_1290, D1C3A8)
  N(2)-formyl-N(1)-(5-phospho-beta-D-ribosyl)glycinamide + L-glutamine + ATP + H2O = 2-formamido-N(1)-(5-O-phospho-beta-D-ribosyl)acetamidine + L-glutamate + ADP + phosphate + H(+) [RHEA:17129]
  L-glutamine + H2O = L-glutamate + NH4(+) [RHEA:15889]
Step 2 of 2: phosphoribosylformylglycinamidine cyclo-ligase (EC 6.3.3.1). Genes: purM (Sthe_1566, D1C434)
  2-formamido-N(1)-(5-O-phospho-beta-D-ribosyl)acetamidine + ATP = 5-amino-1-(5-phospho-beta-D-ribosyl)imidazole + ADP + phosphate + H(+) [RHEA:23032]

Sub-pathway: 5-amino-1-(5-phospho-D-ribosyl)imidazole-4-carboxylate from 5-amino-1-(5-phospho-D-ribosyl)imidazole (N5-CAIR route)
Step 2 of 2: 5-(carboxyamino)imidazole ribonucleotide mutase (EC 5.4.99.18). Genes: purE (Sthe_1820, D1C4T6)
  5-carboxyamino-1-(5-phospho-D-ribosyl)imidazole + H(+) = 5-amino-1-(5-phospho-D-ribosyl)imidazole-4-carboxylate [RHEA:13193]

Sub-pathway: 5-amino-1-(5-phospho-D-ribosyl)imidazole-4-carboxamide from 5-amino-1-(5-phospho-D-ribosyl)imidazole-4-carboxylate
Step 1 of 2: phosphoribosylaminoimidazolesuccinocarboxamide synthase (EC 6.3.2.6). Genes: purC (Sthe_1292, D1C3B0)
  5-amino-1-(5-phospho-D-ribosyl)imidazole-4-carboxylate + L-aspartate + ATP = (2S)-2-[5-amino-1-(5-phospho-beta-D-ribosyl)imidazole-4-carboxamido]succinate + ADP + phosphate + 2 H(+) [RHEA:22628]
Step 2 of 2: adenylosuccinate lyase (EC 4.3.2.2). Genes: Sthe_1293 (D1C3B1)
  N(6)-(1,2-dicarboxyethyl)-AMP = fumarate + AMP [RHEA:16853]
  (2S)-2-[5-amino-1-(5-phospho-beta-D-ribosyl)imidazole-4-carboxamido]succinate = 5-amino-1-(5-phospho-beta-D-ribosyl)imidazole-4-carboxamide + fumarate [RHEA:23920]

Pathway: IMP biosynthesis via de novo pathway (purine metabolism) in Sphaerobacter thermophilus DSM 20745.
